A KEGG organism pathway
Organism: Nocardia mangyaensis (Prokaryotes > Bacteria > Actinomycetota > Nocardia)
The steps and any description are KEGG's general ones. This genome's genes are matched to them by orthology.

## Reactions
* Benzoyl phosphate => Benzoate. Benzoyl phosphate + H2O <=> Benzoate + Orthophosphate (R01421, EC 3.6.1.7). Catalysed by acylphosphatase: BOX37_21730.
* Crotonoyl-CoA => (S)-3-Hydroxybutanoyl-CoA. (S)-3-Hydroxybutanoyl-CoA <=> Crotonoyl-CoA + H2O (R03026, EC 4.2.1.17). Catalysed by enoyl-CoA hydratase: BOX37_05160, BOX37_22985.
* Thiobenzamide => Thiobenzamide S-oxide. Thiobenzamide + Oxygen + NADPH + H+ <=> Thiobenzamide S-oxide + NADP+ + H2O (R07836, EC 1.14.13.-). Catalysed by monooxygenase: BOX37_12360.
* Thiobenzamide S-oxide => Thiobenzamide S,S-dioxide. Thiobenzamide S-oxide + NADPH + H+ + Oxygen <=> Thiobenzamide S,S-dioxide + NADP+ + H2O (R07837, EC 1.14.13.-). Catalysed by monooxygenase: BOX37_12360.
* Benzonitrile => Benzoate. Benzonitrile + 2 H2O <=> Benzoate + Ammonia (R05591, EC 3.5.5.1). Catalysed by nitrilase: BOX37_04110, BOX37_04125.
* Benzamide => Benzoate. Benzamide + H2O <=> Benzoate + Ammonia (R05590, EC 3.5.1.4). Catalysed by amidase: BOX37_01790, BOX37_05485, BOX37_05875, BOX37_07120, BOX37_08110, BOX37_19695.

Name of this pathway: Aminobenzoate degradation - Nocardia mangyaensis
KEGG pathway nsl00627
Class: Metabolism > Xenobiotics biodegradation and metabolism
